# Photosynthesis > photophosphorylation > photosystem II > photosynthetic acclimation > non-photochemical quenching (NPQ) > qE/qZ-type quenching > xanthophyll cycle

Organism: Durio zibethinus
Source: MapMan bin assignment (PLAZA 5.0)

Photosynthesis > photophosphorylation > photosystem II > photosynthetic acclimation > non-photochemical quenching (NPQ) > qE/qZ-type quenching > xanthophyll cycle > violaxanthin de-epoxidase (VDE) (1):
- Duzib177G1122

Photosynthesis > photophosphorylation > photosystem II > photosynthetic acclimation > non-photochemical quenching (NPQ) > qE/qZ-type quenching > xanthophyll cycle > zeaxanthin epoxidase (ZEP) (2):
- Duzib147G1525
- Duzib187G0827

Identifier: 1.1.1.5.3.1.2
Parent bin: Photosynthesis > photophosphorylation > photosystem II > photosynthetic acclimation > non-photochemical quenching (NPQ) > qE/qZ-type quenching
Child terms with annotated genes: Photosynthesis > photophosphorylation > photosystem II > photosynthetic acclimation > non-photochemical quenching (NPQ) > qE/qZ-type quenching > xanthophyll cycle > violaxanthin de-epoxidase (VDE) (1); Photosynthesis > photophosphorylation > photosystem II > photosynthetic acclimation > non-photochemical quenching (NPQ) > qE/qZ-type quenching > xanthophyll cycle > zeaxanthin epoxidase (ZEP) (2)
